Pathway: Oxidative phosphorylation - Achromobacter seleniivolatilans
KEGG pathway asel00190
Organism: Achromobacter seleniivolatilans (Prokaryotes > Bacteria > Betaproteobacteria > Achromobacter)
The steps and any description are KEGG's general ones. This genome's genes are matched to them by orthology.
Class: Metabolism > Energy metabolism

[Genes]
RAS12_15720: NADH-quinone oxidoreductase subunit
RAS12_15715: NADH-quinone oxidoreductase subunit
RAS12_15710: NADH-quinone oxidoreductase subunit

[Modules complete in this genome]
Cytochrome c oxidase, cbb3-type (M00156)
Cytochrome bd ubiquinol oxidase (M00153)
NADH:quinone oxidoreductase, prokaryotes (M00144)
Succinate dehydrogenase, prokaryotes (M00149)
Cytochrome bc1 complex respiratory unit (M00151)
Cytochrome c oxidase, prokaryotes (M00155)
Cytochrome o ubiquinol oxidase (M00417)
F-type ATPase, prokaryotes and chloroplasts (M00157)
